Organism: Rattus norvegicus (translated from human by orthology)
Evidence: text mining, prediction, high-throughput screens or automatic expansion of pathway diagrams; not curated as such by hand

Text-mined or predicted regulation:
- Prkcz (Protein kinase C zeta type) acts on [this gene product] [NetworKIN; PMID 17570479]
- A6HC66 regulates transcription of [this gene product] [HTRIdb, PAZAR, DoRothEA confidence D; PMID 19828020]
- Transcription factors without a cited paper, each regulates transcription of [this gene product]: A0A0G2JXN7, A0A0G2K7Q3, A0A8I5ZMT2, A0A8I5ZW83, A6HID6, A6HIJ2, A6JL60, A6JL80, A6K0R2, A6K4S7, Arnt, Atf3, Atf7, Batf, Bcl11a, Bmal1, Cdx2, Cebpb, Creb1, Elf3, Erg, Esrra, Etv4, Fosl2, Foxk2, Gata1, Grhl2, Gtf2b, Hmbox1, Hnf1b, Ikzf1, Irf1, Jun, Jund, Mafb, Maff, Mafg, Max, Meis1, Myod1, Nfe2, Nfe2l1, Nfic, Nr2f2, Nr2f6, Nr3c1, Onecut1, Otx2, Pdx1, Q6MG87, Rela, Runx1, Runx2, Setdb1, Smad3, Sox11, Sox6, Usf2, Yy1, Zeb2, Zfp658, Zhx2 [ReMap, DoRothEA confidence D]; A0A8I5ZMQ8 [ENCODE-distal, HOCOMOCO, JASPAR, PAZAR, DoRothEA confidence C]; A6IHU9, Egr1, Epas1, Fos, Gata2, Gata3, Hnf4a, Spi1, Tal1 [PAZAR, ReMap, DoRothEA confidence B]; A6K7B1, Foxj2, Pknox1 [HOCOMOCO, JASPAR, ReMap, DoRothEA confidence C]; Ascl1, Foxo1, Irf2, Myc, Pou4f2 [JASPAR, ReMap, DoRothEA confidence C]; Ets1, Prdm14, Tfap2c [PAZAR, DoRothEA confidence D]; Foxa1 [HOCOMOCO, JASPAR, PAZAR, ReMap, DoRothEA confidence B]; Foxp1 [HOCOMOCO, PAZAR, ReMap, DoRothEA confidence B]; Meis2 [HOCOMOCO, ReMap, DoRothEA confidence C]; Mitf [JASPAR, PAZAR, ReMap, DoRothEA confidence B]; Mxi1 [ARACNe-GTEx, JASPAR, ReMap, DoRothEA confidence B]

Target: A6K145
Identifier: A6K145